fatty acid elongation -- saturated

Organism: Zea mays Ki3
Source: MaizeGDB_E2P2_Ki3 E2P2 pathway table (computationally predicted pathway/genome database)

Reactions in order:
1. a 2,3,4-saturated fatty acyl-[acp] + a malonyl-[acp] + H+ => a 3-oxoacyl-[acyl-carrier protein] + CO2 + a soluble [acyl-carrier protein] (EC 2.3.1.179, 2.3.1.41; 3-OXOACYL-ACP-SYNTH-RXN)
   enzyme: beta-ketoacyl-[acyl-carrier-protein] synthase II, encoded by Zm00029ab112490, Zm00029ab342840, Zm00029ab409500
2. a 3-oxoacyl-[acyl-carrier protein] + NADPH + H+ => a (3R)-3-hydroxyacyl-[acyl-carrier protein] + NADP+ (EC 1.1.1.100; 3-OXOACYL-ACP-REDUCT-RXN)
   no enzyme is linked to this step in the database
3. a (3R)-3-hydroxyacyl-[acyl-carrier protein] => a trans-2-enoyl-[acyl-carrier protein] + H2O (EC 4.2.1.59; 3-HYDROXYDECANOYL-ACP-DEHYDR-RXN)
   no enzyme is linked to this step in the database
4. a trans-2-enoyl-[acyl-carrier protein] + NADH + H+ => a 2,3,4-saturated fatty acyl-[acp] + NAD+ (EC 1.3.1.9; ENOYL-ACP-REDUCT-NADH-RXN)
   enzyme: enoyl-[acyl-carrier-protein] reductase (NADH), encoded by Zm00029ab029010, Zm00029ab034900, Zm00029ab182440, Zm00029ab323490
5. NADPH + a trans-2-enoyl-[acyl-carrier protein] + H+ => a 2,3,4-saturated fatty acyl-[acp] + NADP+ (EC 1.3.1.10, 1.3.1.104, 1.3.1.39; ENOYL-ACP-REDUCT-NADPH-RXN)
   no enzyme is linked to this step in the database
   follows step 3

Genes (7): Zm00029ab112490, Zm00029ab342840, Zm00029ab409500, Zm00029ab029010, Zm00029ab034900, Zm00029ab182440, Zm00029ab323490

Identifier: FASYN-ELONG-PWY
Pathway class: Fatty Acid Biosynthesis
Linked pathways: an acetoacetyl-[acp] -> fatty acid biosynthesis initiation I
Evidence in the reference record: experimental

Summary (from the reference record of this pathway):
The existence of this pathway in Arabidopsis is supported by literature evidence. The computational assignments of enzymes and genes to the pathway remain to be validated. Condensing enzymes, KAS I and KAS II are responsible for the elongation steps from C4 to C16, and from C16 to C18, respectively.
